Ribosome biogenesis in eukaryotes - Aeromicrobium duanguangcaii
KEGG pathway adb03008
Organism: Aeromicrobium duanguangcaii (Prokaryotes > Bacteria > Actinomycetota > Aeromicrobium)
Projected from a reference pathway through KEGG orthologs, so not all of it need apply to this organism.
Only part of this genome's gene assignments is listed here.
Class: Genetic Information Processing > Translation

[Genes]
  rnc (NP095_05250): ribonuclease III [K03685; EC 3.1.26.3]
  orn (NP095_04240): oligoribonuclease [K13288; EC 3.1.-.-]
